MapMan bin: Protein homeostasis > ubiquitin-proteasome system > ubiquitin-fold protein conjugation > RUB/NEDD8 conjugation (neddylation) > RUB ligase E3 activities
Species: Manihot esculenta
Database: MapMan bin assignment (MapMan store resource 540)
Identifier: 19.2.2.3.4
Parent bin: Protein homeostasis > ubiquitin-proteasome system > ubiquitin-fold protein conjugation > RUB/NEDD8 conjugation (neddylation)
Child terms with annotated genes: Protein homeostasis > ubiquitin-proteasome system > ubiquitin-fold protein conjugation > RUB/NEDD8 conjugation (neddylation) > RUB ligase E3 activities > RUB ligase E3 protein (RBX1) (2); Protein homeostasis > ubiquitin-proteasome system > ubiquitin-fold protein conjugation > RUB/NEDD8 conjugation (neddylation) > RUB ligase E3 activities > RUB ligase E3 protein (DCN1) (1)

Protein homeostasis > ubiquitin-proteasome system > ubiquitin-fold protein conjugation > RUB/NEDD8 conjugation (neddylation) > RUB ligase E3 activities > RUB ligase E3 protein (RBX1) (2):
- LOC110612954 (RING-box protein 1a)
- LOC110626830 (RING-box protein 1a)

Protein homeostasis > ubiquitin-proteasome system > ubiquitin-fold protein conjugation > RUB/NEDD8 conjugation (neddylation) > RUB ligase E3 activities > RUB ligase E3 protein (DCN1) (1):
LOC110604615
